Pathway: Glycerophospholipid metabolism - Pseudomonas mandelii
KEGG pathway pman00564
Organism: Pseudomonas mandelii (Prokaryotes > Bacteria > other Gammaproteobacteria > Pseudomonas)
Derived from the reference map by orthology, which does not show that the pathway is active here.
Class: Metabolism > Lipid metabolism

## Phosphatidylethanolamine (PE) biosynthesis, PA => PS => PE (module M00093, complete in this genome)
1. Phosphatidate => CDP-diacylglycerol. CTP + Phosphatidate <=> Diphosphate + CDP-diacylglycerol (R01799, EC 2.7.7.41). Catalysed by phosphatidate cytidylyltransferase: OU5_5897, OU5_2293.
2. CDP-diacylglycerol => Phosphatidylserine. CDP-diacylglycerol + L-Serine <=> CMP + Phosphatidylserine (R01800, EC 2.7.8.8). Catalysed by CDP-diacylglycerol---serine O-phosphatidyltransferase: OU5_0542; CDP-diacylglycerol---serine O-phosphatidyltransferase: OU5_4403.
3. Phosphatidylserine => Phosphatidylethanolamine. Phosphatidylserine <=> Phosphatidylethanolamine + CO2 (R02055, EC 4.1.1.65). Catalysed by phosphatidylserine decarboxylase: psd (OU5_2950).

## Further reactions
* 1,2-Diacyl-sn-glycerol => Phosphatidate. ATP + 1,2-Diacyl-sn-glycerol <=> ADP + Phosphatidate (R02240, EC 2.7.1.107). Catalysed by diacylglycerol kinase (ATP): OU5_2232.
* sn-Glycero-3-phosphocholine => sn-Glycerol 3-phosphate + Choline. sn-Glycero-3-phosphocholine + H2O <=> Choline + sn-Glycerol 3-phosphate (R01030, EC 3.1.4.46). Catalysed by glycerophosphoryl diester phosphodiesterase: OU5_5491, OU5_4969.
* sn-Glycerol 3-phosphate <=> Glycerone phosphate. sn-Glycerol 3-phosphate + NAD+ <=> Glycerone phosphate + NADH + H+ (R00842, EC 1.1.1.94). Catalysed by glycerol-3-phosphate dehydrogenase (NAD(P)+): OU5_5087.
* 1-Acyl-sn-glycerol 3-phosphate => Phosphatidate. Phosphatidate + CoA <=> 1-Acyl-sn-glycerol 3-phosphate + Acyl-CoA (R02241, EC 2.3.1.51). Catalysed by 1-acyl-sn-glycerol-3-phosphate acyltransferase: OU5_3442, OU5_5363.
* sn-Glycerol 3-phosphate <=> Glycerone phosphate. sn-Glycerol 3-phosphate + NADP+ <=> Glycerone phosphate + NADPH + H+ (R00844, EC 1.1.1.94). Catalysed by glycerol-3-phosphate dehydrogenase (NAD(P)+): OU5_5087.
* sn-Glycerol 3-phosphate <=> Glycerone phosphate. sn-Glycerol 3-phosphate + FAD <=> Glycerone phosphate + FADH2 (R00848, EC 1.1.5.3). Catalysed by glycerol-3-phosphate dehydrogenase: OU5_4751.
* sn-Glycerol 3-phosphate => 1-Acyl-sn-glycerol 3-phosphate. sn-Glycerol 3-phosphate + Acyl-CoA <=> 1-Acyl-sn-glycerol 3-phosphate + CoA (R00851, EC 2.3.1.15). Catalysed by glycerol-3-phosphate O-acyltransferase: plsB (OU5_2315).
* sn-Glycerol 3-phosphate => 1-Acyl-sn-glycerol 3-phosphate. Acyl phosphate + sn-Glycerol 3-phosphate <=> 1-Acyl-sn-glycerol 3-phosphate + Orthophosphate (R12241, EC 2.3.1.275). Catalysed by acyl phosphate:glycerol-3-phosphate acyltransferase: OU5_4031.
* Ethanolamine <=> Acetaldehyde. Ethanolamine <=> Acetaldehyde + Ammonia (R00749, EC 4.3.1.7). Catalysed by ethanolamine ammonia-lyase large subunit: OU5_4188; ethanolamine ammonia-lyase small subunit: OU5_4187.
* sn-Glycero-3-phosphoethanolamine => Ethanolamine + sn-Glycerol 3-phosphate. sn-Glycero-3-phosphoethanolamine + H2O <=> Ethanolamine + sn-Glycerol 3-phosphate (R01470, EC 3.1.4.46). Catalysed by glycerophosphoryl diester phosphodiesterase: OU5_5491, OU5_4969.
* CDP-diacylglycerol => Phosphatidylglycerophosphate. CDP-diacylglycerol + sn-Glycerol 3-phosphate <=> CMP + Phosphatidylglycerophosphate (R01801, EC 2.7.8.5). Catalysed by CDP-diacylglycerol---glycerol-3-phosphate 3-phosphatidyltransferase: OU5_0123.
* Phosphatidylglycerophosphate => Phosphatidylglycerol. Phosphatidylglycerophosphate + H2O <=> Phosphatidylglycerol + Orthophosphate (R02029, EC 3.1.3.27). Catalysed by phosphatidylglycerophosphatase A: OU5_4166.
* Phosphatidylglycerol => Cardiolipin. 2 Phosphatidylglycerol <=> Cardiolipin + Glycerol (R07390, EC 2.7.8.-). Catalysed by cardiolipin synthase A/B: OU5_3493, OU5_4143.
* Phosphatidylglycerol => Cardiolipin. Phosphatidylglycerol + Phosphatidylethanolamine <=> Cardiolipin + Ethanolamine (R11062, EC 2.7.8.-). Catalysed by cardiolipin synthase C: OU5_3624.
* CDP-diacylglycerol => Phosphatidylcholine. CDP-diacylglycerol + Choline <=> CMP + Phosphatidylcholine (R05794, EC 2.7.8.24). Catalysed by phosphatidylcholine synthase: OU5_5911.

## Modules complete in this genome
* Phosphatidylethanolamine (PE) biosynthesis, PA => PS => PE (M00093)
